Purine salvage in Fundicoccus culcitae DM20194951

Genome GCF_024661895.1 (Bacilli); 4 of 5 orthologous groups present.

- DeoD, Purine-nucleoside phosphorylase (COG0813; EC 2.4.2.1): NRE15_RS01875 (WP_313793926.1, 241 aa)
- XapA, Purine nucleoside phosphorylase (COG0005; EC 2.4.2.1): NRE15_RS02535 (WP_313794049.1, 266 aa)
- Apt, Adenine/guanine phosphoribosyltransferases (COG0503; EC 2.4.2.7): NRE15_RS02820 (WP_313794103.1, 170 aa), NRE15_RS08445 (WP_313792455.1, 278 aa), NRE15_RS12345 (WP_313793187.1, 192 aa)
- HptA, Hypoxanthine-guanine phosphoribosyltransferase (COG0634; EC 2.4.2.8): NRE15_RS08080 (WP_313792383.1, 184 aa)
Not found in this genome: Hpt1 (COG2236)
